A KEGG organism pathway
Organism: Fructilactobacillus sanfranciscensis (Prokaryotes > Bacteria > Bacilli > Fructilactobacillus)
Genes are placed on KEGG's reference pathway by orthology. The organism may not use every step.

[Genes]
* rps1 (LSA_07560): 40S ribosomal protein S1 [K02945]
* rpsB (LSA_08320): 30S ribosomal protein S2 [K02967]
* rpsC (LSA_11270): 30S ribosomal protein S3 [K02982]
* rpsD (LSA_09270): 30S ribosomal protein S4 [K02986]
* rpsE (LSA_11160): 30S ribosomal protein S5 [K02988]
* rpsF (LSA_00070): 30S ribosomal protein S6 [K02990]
* rpsG (LSA_11360): 30S ribosomal protein S7 [K02992]
* rpsH (LSA_11190): 30S ribosomal protein S8 [K02994]
* rpsI (LSA_11000): 30S ribosomal protein S9 [K02996]
* rpsJ (LSA_11340): 30S ribosomal protein S10 [K02946]
* rpsK (LSA_11080): 30S ribosomal protein S11 [K02948]
* rpsL (LSA_11370): 30S ribosomal protein S12 [K02950]
* rpsM (LSA_11090): 30S ribosomal protein S13 [K02952]
* rpsZ (LSA_05840): 30S ribosomal protein S14 type Z [K02954]
* rpsZ (LSA_11200): 30S ribosomal protein S14 type Z [K02954]
* rpsO (LSA_09690): 30S ribosomal protein S15 [K02956]
* rpsP (LSA_06820): 30S ribosomal protein S16 [K02959]
* rpsQ (LSA_11240): 30S ribosomal protein S17 [K02961]
* rpsR (LSA_00090): 30S ribosomal protein S18 [K02963]
* rpsS (LSA_11290): 30S ribosomal protein S19 [K02965]
* rpsT (LSA_09700): 30S ribosomal protein S20 [K02968]
* rpsU (LSA_07820): 30S ribosomal protein S21 [K02970]
* rplA (LSA_04600): 50S ribosomal protein L1 [K02863]
* rplB (LSA_11300): 50S ribosomal protein L2 [K02886]
* rplC (LSA_11330): 50S ribosomal protein L3 [K02906]
* rplD (LSA_11320): 50S ribosomal protein L4 [K02926]
* rplE (LSA_11210): 50S ribosomal protein L5 [K02931]
* rplF (LSA_11180): 50S ribosomal protein L6 [K02933]
* rplL (LSA_04620): 50S ribosomal protein L7/L12 [K02935]
* rplI (LSA_00110): 50S ribosomal protein L9 [K02939]
* rplJ (LSA_04610): 50S ribosomal protein L10 [K02864]
* rplK (LSA_04590): 50S ribosomal protein L11 [K02867]
* rplM (LSA_11010): 50S ribosomal protein L13 [K02871]
* rplN (LSA_11230): 50S ribosomal protein L14 [K02874]
* rplO (LSA_11140): 50S ribosomal protein L15 [K02876]
* rplP (LSA_11260): 50S ribosomal protein L16 [K02878]
* rplQ (LSA_11060): 50S ribosomal protein L17 [K02879]
* rplR (LSA_11170): 50S ribosomal protein L18 [K02881]
* rplS (LSA_06860): 50S ribosomal protein L19 [K02884]
* rplT (LSA_06210): 50S ribosomal protein L20 [K02887]
* rplU (LSA_06510): 50S ribosomal protein L21 [K02888]
* rplV (LSA_11280): 50S ribosomal protein L22 [K02890]
* rplW (LSA_11310): 50S ribosomal protein L23 [K02892]
* rplX (LSA_11220): 50S ribosomal protein L24 [K02895]
* rpmA (LSA_06530): 50S ribosomal protein L27 [K02899]
* rpmB (LSA_06720): 50S ribosomal protein L28 [K02902]
* rpmC (LSA_11250): 50S ribosomal protein L29 [K02904]
* rpmD (LSA_11150): 50S ribosomal protein L30 [K02907]
* rpmE2 (LSA_04120): 50S ribosomal protein L31 type B [K02909]
* rpmF (LSA_06310): 50S ribosomal protein L32 [K02911]
* rpmG (LSA_04560): 50S ribosomal protein L33 [K02913]
* rpmG2 (LSA_06420): 50S ribosomal protein L33 2 [K02913]
* rpmH (LSA_13550): 50S ribosomal protein L34 [K02914]
* rpmI (LSA_06200): 50S ribosomal protein L35 [K02916]
* rpmJ (LSA_11100): 50S ribosomal protein L36 [K02919]
* LSA_R00820: 16S ribosomal RNA [K01977]
* LSA_R00050: 16S ribosomal RNA [K01977]
* LSA_R00150: 16S ribosomal RNA [K01977]
* LSA_R00110: 16S ribosomal RNA [K01977]
* LSA_R00020: 16S ribosomal RNA [K01977]
* LSA_R00700: 16S ribosomal RNA [K01977]
* LSA_R00200: 16S ribosomal RNA [K01977]
* LSA_R00030: 23S ribosomal RNA [K01980]
* LSA_R00810: 23S ribosomal RNA [K01980]
* LSA_R00670: 23S ribosomal RNA [K01980]
* LSA_R00130: 23S ribosomal RNA [K01980]
* LSA_R00170: 23S ribosomal RNA [K01980]
* LSA_R00070: 23S ribosomal RNA [K01980]
* LSA_R00230: 23S ribosomal RNA [K01980]
* LSA_R00040: 5S ribosomal RNA [K01985]
* LSA_R00180: 5S ribosomal RNA [K01985]
* LSA_R00140: 5S ribosomal RNA [K01985]
* LSA_R00800: 5S ribosomal RNA [K01985]
* LSA_R00240: 5S ribosomal RNA [K01985]
* LSA_R00080: 5S ribosomal RNA [K01985]
* LSA_R00660: 5S ribosomal RNA [K01985]

The pathway described above: Ribosome - Fructilactobacillus sanfranciscensis
KEGG pathway lsn03010
Class: Genetic Information Processing > Translation
